Organism: Glycomyces terrestris. Proteins placed by automatic annotation (unreviewed entries).

Sub-pathway: D-glyceraldehyde 3-phosphate and glycerone phosphate from D-glucose
Step 2 of 4: glucose-6-phosphate isomerase (EC 5.3.1.9). Genes: pgi (EIW28_09245, A0A426V1J4)
  alpha-D-glucose 6-phosphate = beta-D-fructose 6-phosphate [RHEA:11816]
Step 3 of 4: diphosphate--fructose-6-phosphate 1-phosphotransferase (EC 2.7.1.90). Genes: pfp (EIW28_04435, A0A426V586)
  beta-D-fructose 6-phosphate + diphosphate = beta-D-fructose 1,6-bisphosphate + phosphate + H(+) [RHEA:13613]
Step 4 of 4: fructose-bisphosphate aldolase (EC 4.1.2.13). Genes: EIW28_23045 (A0A426USE4)
  beta-D-fructose 1,6-bisphosphate = D-glyceraldehyde 3-phosphate + dihydroxyacetone phosphate [RHEA:14729]

Sub-pathway: D-glyceraldehyde 3-phosphate from glycerone phosphate
Step 1 of 1: triose-phosphate isomerase (EC 5.3.1.1). Genes: tpiA (EIW28_09200, A0A426V1D2)
  D-glyceraldehyde 3-phosphate = dihydroxyacetone phosphate [RHEA:18585]

Sub-pathway: pyruvate from D-glyceraldehyde 3-phosphate
Step 2 of 5: phosphoglycerate kinase (EC 2.7.2.3). Genes: pgk (EIW28_09195, A0A426V1E9)
  (2R)-3-phosphoglycerate + ATP = (2R)-3-phospho-glyceroyl phosphate + ADP [RHEA:14801]
Step 3 of 5: phosphoglycerate mutase (2,3-diphosphoglycerate-dependent) (EC 5.4.2.11); phosphoglycerate mutase (2,3-diphosphoglycerate-independent) (EC 5.4.2.12). Genes: gpmA (EIW28_21835, A0A426USQ7)
  (2R)-2-phosphoglycerate = (2R)-3-phosphoglycerate [RHEA:15901]
Step 4 of 5: phosphopyruvate hydratase (EC 4.2.1.11). Genes: eno (EIW28_19090, A0A426UU46)
  (2R)-2-phosphoglycerate = phosphoenolpyruvate + H2O [RHEA:10164]
Step 5 of 5: pyruvate kinase (EC 2.7.1.40). Genes: pyk (EIW28_02405, A0A426V493)
  pyruvate + ATP = phosphoenolpyruvate + ADP + H(+) [RHEA:18157]

Pathway: glycolysis (carbohydrate degradation) in Glycomyces terrestris.
